Organism: Arabidopsis halleri
Source: AhalleriCyc enzyme list, placed on PMN pathways by enzyme name (computationally predicted pathway/genome database)

Steps:
1. ATP + β-D-fructofuranose 6-phosphate => H+ + ADP + β-D-fructofuranose 1,6-bisphosphate (EC 2.7.1.11)
   enzyme: 6-phosphofructokinase, encoded by Ah8G28540, Ah4G02180, Ah7G00230, Ah7G06640, Ah7G11220, Ah1G22640, Ah7G13180, Ah1G06800, Ah3G09290, Ah7G00300, Ah5G33990, Ah8G22660
2. β-D-fructofuranose 6-phosphate + diphosphate => H+ + phosphate + β-D-fructofuranose 1,6-bisphosphate (EC 2.7.1.90)
   enzyme: diphosphate:fructose-6-phosphate 1-phosphotransferase, encoded by Ah6G38840, Ah1G13400, Ah2G28410, Ah1G24300, Ah1G25550, Ah1G25580, Ah1G25590, Ah1G25620, Ah1G25630
3. β-D-fructofuranose 1,6-bisphosphate <=> glycerone phosphate + D-glyceraldehyde 3-phosphate (EC 4.1.2.13)
   enzyme: fructose-bisphosphate aldolase, encoded by Ah4G00510, Ah7G14420, Ah7G14430, Ah2U00930, Ah4G23160, Ah7G31920, Ah5G00080, Ah5G22740, Ah6G03340, Ah3G32610
   follows step 1
4. glycerone phosphate <=> D-glyceraldehyde 3-phosphate (EC 5.3.1.1)
   enzyme: triose-phosphate isomerase, encoded by Ah4G00270, Ah5G25820
5. D-glyceraldehyde 3-phosphate + phosphate + NAD+ <=> H+ + 3-phospho-D-glyceroyl phosphate + NADH (EC 1.2.1.12)
   enzyme: glyceraldehyde-3-phosphate dehydrogenase, encoded by Ah1G14610, Ah1G15350, Ah1G18840, Ah2G32200, Ah3G04160, Ah1G42310, Ah5G05030
   follows step 3
6. 3-phospho-D-glyceroyl phosphate + ADP <=> 3-phospho-D-glycerate + ATP (EC 2.7.2.3)
   enzyme: phosphoglycerate kinase, encoded by Ah2G32220, Ah1G55200
7. D-glyceraldehyde 3-phosphate + NADP+ + H2O => 2 H+ + 3-phospho-D-glycerate + NADPH (EC 1.2.1.9)
   enzyme: NADP-dependent glyceraldehyde-3-phosphate dehydrogenase, encoded by Ah4G04820
   follows step 4
8. 3-phospho-D-glycerate <=> 2-phospho-D-glycerate (EC 5.4.2.12)
   enzyme: 2,3-bisphosphoglycerate-independent phosphoglycerate mutase, encoded by Ah1G10550, Ah6G33990, Ah3G09240, Ah5G09370
   follows step 6
9. 2-phospho-D-glycerate <=> phosphoenolpyruvate + H2O (EC 4.2.1.11)
   enzyme: enolase, encoded by Ah2G25280, Ah4G14200, Ah3G35110, Ah4G23240, Ah5G01310, Ah1G43800, Ah5G22780
10. H+ + phosphoenolpyruvate + ADP => pyruvate + ATP (EC 2.7.1.40)
   enzyme: pyruvate kinase, encoded by Ah8G30990, Ah4G23310, Ah7G14630, Ah7G24290, Ah3G04250, Ah7G33060, Ah1G37660, Ah3G15560, Ah5G18120, Ah8G04310, Ah5G22840, Ah5G26350, Ah8G17660, Ah3G28290, Ah6G09370, Ah8G21990

Genes (70): Ah8G28540, Ah4G02180, Ah7G00230, Ah7G06640, Ah7G11220, Ah1G22640, Ah7G13180, Ah1G06800, Ah3G09290, Ah7G00300, Ah5G33990, Ah8G22660, Ah6G38840, Ah1G13400, Ah2G28410, Ah1G24300, Ah1G25550, Ah1G25580, Ah1G25590, Ah1G25620, Ah1G25630, Ah4G00510, Ah7G14420, Ah7G14430, Ah2U00930, Ah4G23160, Ah7G31920, Ah5G00080, Ah5G22740, Ah6G03340, Ah3G32610, Ah4G00270, Ah5G25820, Ah1G14610, Ah1G15350, Ah1G18840, Ah2G32200, Ah3G04160, Ah1G42310, Ah5G05030, Ah2G32220, Ah1G55200, Ah4G04820, Ah1G10550, Ah6G33990, Ah3G09240, Ah5G09370, Ah2G25280, Ah4G14200, Ah3G35110, Ah4G23240, Ah5G01310, Ah1G43800, Ah5G22780, Ah8G30990, Ah4G23310, Ah7G14630, Ah7G24290, Ah3G04250, Ah7G33060, Ah1G37660, Ah3G15560, Ah5G18120, Ah8G04310, Ah5G22840, Ah5G26350, Ah8G17660, Ah3G28290, Ah6G09370, Ah8G21990

This is the pathway glycolysis IV (plant cytosol)

Identifier: PWY-1042
Synonyms: glycolysis 4
Pathway class: Glycolysis
Part of: superpathway of cytosolic glycolysis (plants), pyruvate dehydrogenase and TCA cycle
Linked pathways: β-D-fructofuranose 6-phosphate -> sucrose degradation III (sucrose invertase)
Evidence in the reference record: computational

Summary (from the reference record of this pathway):
General Background Glycolysis, which was first studied as a pathway for the utilization of glucose, is one of the components of central metabolism, the other two being the pentose phosphate pathway and the TCA cycle II (plants and fungi). As such, its functioning is essential under all conditions of growth because it produces six (β-D-glucose 6-phosphate, β-D-fructofuranose 6-phosphate, glycerone phosphate, 3-phospho-D-glycerate, phosphoenolpyruvate, and pyruvate) of the 13 precursor metabolites that are the starting materials for the biosynthesis of building blocks for macromolecules and other needed small molecules. Glycolysis can be found, if at least in part, in all organisms. Glycolysis has evolved as a catabolic anaerobic pathway that fulfills two essential functions: i) it oxidizes hexoses to generate ATP, reductants and pyruvate, and ii) it is an amphibolic pathway (pathway that involves both catabolism and anabolism) because it can reversibly produce hexoses from various low-molecular weight molecules. Because various degradation pathways feed into glycolysis at many different points, glycolysis or portions of it run in the forward or reverse direction, depending on the carbon source being utilized, in order to satisfy the cell's need for precursor metabolites. This switching of direction is possible because all but two of the enzymatic reactions comprising glycolysis are reversible, and the conversions catalyzed by the two exceptions are rendered functionally reversible by other enzymes (fructose-1,6-bisphosphatase I and phosphoenolpyruvate synthetase) that catalyze different irreversible reactions flowing in the opposite direction. About This Pathway In plants, glycolysis is the predominant pathway fueling respiration (see TCA cycle I (prokaryotic)) because, unlike animal mitochondria, plant mitochondria rarely respire fatty acids. In plants, this pathway occurs in two different subcellular locations: the cytosol and plastids, which are the sites of sucrose degradation III (sucrose invertase) and starch degradation I, respectively. Whereas the plastidic glycolysis pathway (see glycolysis I (from glucose 6-phosphate)) is identical to the conventional microbial glycolysis, the cytosolic pathway (i.e. this pathway) is slightly modified. These pathways can interact with one another though the action of highly selective transporters present in the inner plastid envelope. In chloroplasts in the dark, as well as in plastids of non-photosynthetic tissues, the primary function of glycolysis I (from glucose 6-phosphate) is the degradation of starch to generate carbon skeletons, reductants and ATP for anabolic pathways such as that of fatty acid biosynthesis initiation I via pyruvate decarboxylation to acetyl CoA. In the cytosol, the same products are generated from the degradation of sucrose. In the cytosol, there are two alternative reactions to the plastidic pathway: EC 2.7.1.90 and EC 1.2.1.9. The former represents an alternative to EC 2.7.1.11; this reaction utilizes diphosphate rather than ATP to convert β-D-fructofuranose 6-phosphate to β-D-fructofuranose 1,6-bisphosphate. The plant cytosol lacks soluble inorganic alkaline pyrophosphatases (PPiases) and, consequently, contains higher concentrations of diphosphate (up to 0.3 mM ). It has been proposed that the utilization of pyrophosphate rather than that of ATP in glycolysis is favored under nutritional Pi deprivation or oxygen deficiency [PMID 15012287]. The latter reaction, EC 1.2.1.9, provides a bypass between D-glyceraldehyde 3-phosphate and 3-phospho-D-glycerate, which allows for their conversion without phosphorylation by a non-phosphorylating glyceraldehyde 3-P dehydrogenase [PMID 15012287, 16927206]. This reaction produces NADPH but not ATP.
